L-lysine degradation via saccharopine pathway in Pedosphaera parvula Ellin514

Class: Amino-acid degradation. Proteins placed by automatic annotation (unreviewed entries).

Sub-pathway: glutaryl-CoA from L-lysine
Step 6 of 6: dihydrolipoyllysine-residue succinyltransferase (EC 2.3.1.61). Genes: Cflav_PD1938 (B9XMW9)
  N(6)-[(R)-dihydrolipoyl]-L-lysyl-[protein] + succinyl-CoA = N(6)-[(R)-S(8)-succinyldihydrolipoyl]-L-lysyl-[protein] + CoA [RHEA:15213]
